UDP-alpha-D-glucuronate biosynthesis in Exophiala oligosperma

Class: Nucleotide-sugar biosynthesis. Proteins placed by automatic annotation (unreviewed entries).

Sub-pathway: UDP-alpha-D-glucuronate from UDP-alpha-D-glucose
Step 1 of 1: UDP-glucose 6-dehydrogenase (EC 1.1.1.22). Genes: PV06_06416 (A0A0D2E528)
  UDP-alpha-D-glucose + 2 NAD(+) + H2O = UDP-alpha-D-glucuronate + 2 NADH + 3 H(+) [RHEA:23596]
